CTP biosynthesis via de novo pathway in Bradyrhizobium hipponense

Class: Pyrimidine metabolism. Proteins placed by automatic annotation (unreviewed entries).

Sub-pathway: UDP from UMP (UMPK route)
Step 1 of 1: UMP kinase (EC 2.7.4.22). Genes: pyrH (FXV83_20930, A0A5S4YJT8)
  UMP + ATP = UDP + ADP [RHEA:24400]

Sub-pathway: CTP from UDP
Step 2 of 2: CTP synthase (glutamine hydrolyzing) (EC 6.3.4.2). Genes: pyrG (FXV83_14930, A0A5S4YNV8)
  UTP + L-glutamine + ATP + H2O = CTP + L-glutamate + ADP + phosphate + 2 H(+) [RHEA:26426]
  UTP + NH4(+) + ATP = CTP + ADP + phosphate + 2 H(+) [RHEA:16597]
  L-glutamine + H2O = L-glutamate + NH4(+) [RHEA:15889]
